Organism: Streptococcus anginosus subsp. whileyi CCUG 39159. Proteins placed by automatic annotation (unreviewed entries).

Sub-pathway: CDP-diacylglycerol from sn-glycerol 3-phosphate
Step 3 of 3: phosphatidate cytidylyltransferase (EC 2.7.7.41). Genes: cdsA (HMPREF1043_2299, I0SGP7)
  a 1,2-diacyl-sn-glycero-3-phosphate + CTP + H(+) = a CDP-1,2-diacyl-sn-glycerol + diphosphate [RHEA:16229]

Pathway: CDP-diacylglycerol biosynthesis (phospholipid metabolism) in Streptococcus anginosus subsp. whileyi CCUG 39159.
